Organism: Noviherbaspirillum autotrophicum. Proteins placed by automatic annotation (unreviewed entries).

Sub-pathway: CDP-diacylglycerol from sn-glycerol 3-phosphate
Step 1 of 3: glycerol-3-phosphate 1-O-acyltransferase (EC 2.3.1.15). Genes: plsB (TSA66_03660, A0A0C2BTW9)
  sn-glycerol 3-phosphate + an acyl-CoA = a 1-acyl-sn-glycero-3-phosphate + CoA [RHEA:15325]
Step 3 of 3: phosphatidate cytidylyltransferase (EC 2.7.7.41). Genes: TSA66_19985 (A0A0C2BX32)
  a 1,2-diacyl-sn-glycero-3-phosphate + CTP + H(+) = a CDP-1,2-diacyl-sn-glycerol + diphosphate [RHEA:16229]

Pathway: CDP-diacylglycerol biosynthesis (phospholipid metabolism) in Noviherbaspirillum autotrophicum.
